Organism: Zostera marina
Source: MapMan bin assignment (PLAZA 5.0)

Genes assigned to this bin (1):
- Zosma05g29140

MapMan bin: RNA processing > organelle machinery > post-transcriptional gene expression regulation > plastidial mRNA processing factor (SOT5)
Identifier: 16.11.5.10
Parent bin: RNA processing > organelle machinery > post-transcriptional gene expression regulation
